Fatty acid biosynthesis - Candidatus Pinguicoccus supinus
KEGG pathway psup00061
Organism: Candidatus Pinguicoccus supinus (Prokaryotes > Bacteria > Verrucomicrobiota > Pinguicoccus)
Genes are placed on KEGG's reference pathway by orthology. The organism may not use every step.
Only part of this genome's gene assignments is listed here.
Class: Metabolism > Lipid metabolism

[Reactions]
Acetyl-CoA <=> Malonyl-CoA. ATP + Acetyl-CoA + HCO3- <=> ADP + Orthophosphate + Malonyl-CoA (R00742, EC 6.4.1.2). Catalysed by acetyl-CoA carboxylase carboxyl transferase subunit alpha: E5P55_00345.
